L-cysteine biosynthesis in Rhodothalassium salexigens DSM 2132

Class: Amino-acid biosynthesis. Proteins placed by automatic annotation (unreviewed entries).

Sub-pathway: L-cysteine from L-serine
Step 2 of 2: cysteine synthase (EC 2.5.1.47). Genes: EV659_103313 (A0A4R2PLD6)
  O-acetyl-L-serine + hydrogen sulfide = L-cysteine + acetate [RHEA:14829]

Not placed at a step:
Other members. Genes: EV659_103312 (A0A4R2PQD2)
